Polypeptide chain elongation in Arabidopsis thaliana

Class: Protein biosynthesis. Proteins placed by automatic annotation (unreviewed entries).

Other members. Genes: At3g08740 (F4IXC2), Q8VZW6
